D-allose degradation in Niallia circulans

Class: Carbohydrate degradation. Proteins placed by automatic annotation (unreviewed entries).

Member. Genes: ABW02_16315 (A0A0J1IGX6)
  D-allulose 6-phosphate = keto-D-fructose 6-phosphate [RHEA:28426]
